Organism: Zea mays Ky21
Source: MaizeGDB_E2P2_Ky21 E2P2 pathway table (computationally predicted pathway/genome database)

Reaction steps:
1. H+ + AMP + H2O => IMP + ammonium (EC 3.5.4.17, 3.5.4.6)
   no enzyme is linked to this step in the database
2. IMP + H2O + NAD+ <=> XMP + NADH + H+ (EC 1.1.1.205)
   enzyme: IMP dehydrogenase, encoded by Zm00031ab059880, Zm00031ab062200, Zm00031ab062230, Zm00031ab092600, Zm00031ab198810, Zm00031ab222250
3. XMP + H2O => xanthosine + phosphate (EC 3.1.3.5)
   enzyme: 5'-nucleotidase, encoded by Zm00031ab061710, Zm00031ab160880, Zm00031ab227400, Zm00031ab314500, Zm00031ab326530, Zm00031ab347510, Zm00031ab375780
4. xanthosine + H2O => D-ribofuranose + xanthine (EC 3.2.2.1)
   enzyme: purine nucleosidase, encoded by Zm00031ab100150
5. IMP + H2O => inosine + phosphate (EC 3.1.3.99, 3.1.3.5)
   no enzyme is linked to this step in the database
   follows step 1
6. inosine + H2O => D-ribofuranose + hypoxanthine (EC 3.2.2.2)
   enzyme: inosine nucleosidase, encoded by Zm00031ab131790, Zm00031ab141330, Zm00031ab347630, Zm00031ab348640, Zm00031ab356750, Zm00031ab363970
7. hypoxanthine + NAD+ + H2O => xanthine + NADH + H+ (EC 1.17.1.4)
   no enzyme is linked to this step in the database
8. xanthine + NAD+ + H2O <=> urate + NADH + H+ (EC 1.17.1.4)
   enzyme: xanthine dehydrogenase, encoded by Zm00031ab003490, Zm00031ab021580, Zm00031ab042020, Zm00031ab377240, Zm00031ab428400
   follows step 4

Genes (25): Zm00031ab059880, Zm00031ab062200, Zm00031ab062230, Zm00031ab092600, Zm00031ab198810, Zm00031ab222250, Zm00031ab061710, Zm00031ab160880, Zm00031ab227400, Zm00031ab314500, Zm00031ab326530, Zm00031ab347510, Zm00031ab375780, Zm00031ab100150, Zm00031ab131790, Zm00031ab141330, Zm00031ab347630, Zm00031ab348640, Zm00031ab356750, Zm00031ab363970, Zm00031ab003490, Zm00031ab021580, Zm00031ab042020, Zm00031ab377240, Zm00031ab428400

This is the pathway adenosine nucleotides degradation I

Identifier: PWY-6596
Synonyms: purine nucleotide catabolism
Pathway class: Adenosine Nucleotide Degradation
Evidence in the reference record: computational

Summary (from the reference record of this pathway):
General Background The distinction between nucleoside degradation and salvage is not always straight forward. A general rule is that degradation pathways start with the nucleotide forms and convert them to simpler forms, eventually leading to complete mineralization, while salvage pathways start with either the nucleoside or the free base form, and convert those to the nucleotide forms. Nucleotide recycling is achieved by a combination of both types - a nucleotide is partially degraded via a degradation pathway, but the products are shuttled into a salvage pathway rather then towrds complete mineralization. About This Pathway In most plants, purine nucleotides are completely degraded to CO2 and ammonia via the ureides S-allantoin and allantoate. This degradation proceeds via the intermediates xanthine and urate. The initial step of AMP degradation is the conversion of AMP to IMP, which is converted to xanthine in two alternative routes, via xanthosine or hypoxanthine. The product of this pathway, urate, is converted to to S-allantoin as described in urate degradation to allantoin. The plant pathway is very similar to that found in mammals. However, mammals do not have the enzyme guanosine deaminase (EC 3.5.4.15) [PMID 14725335] (see purine nucleotides degradation II (aerobic)).
